A KEGG organism pathway
Organism: Lactobacillus amylolyticus (Prokaryotes > Bacteria > Bacilli > Lactobacillus)
The steps and any description are KEGG's general ones. This genome's genes are matched to them by orthology.

[Interactions and regulation (reference wiring, genes placed by orthology)]
B1745_01860 [agrA]/B1745_06980 [agrA] induces expression of B1745_01860 [agrA]/B1745_06980 [agrA].

[Genes]
B1745_00320: glutamate:gamma-aminobutyrate antiporter [K20265]
B1745_08225: riboflavin biosynthesis protein RibD [K11752; EC 3.5.4.26, 1.1.1.193]
B1745_01860: DNA-binding response regulator [K07707]
B1745_06980: two-component system response regulator [K07707]
B1745_00920: peptide ABC transporter substrate-binding protein [K15580]
B1745_00925: peptide ABC transporter substrate-binding protein [K15580]
B1745_07555: peptide ABC transporter substrate-binding protein [K15580]
B1745_07265: peptide ABC transporter substrate-binding protein [K15580]
B1745_00935: peptide ABC transporter permease [K15581]
B1745_00940: peptide ABC transporter permease [K15582]
B1745_00945: peptide ABC transporter ATP-binding protein [K15583]
B1745_00950: ABC transporter ATP-binding protein [K10823]
B1745_02760: oligopeptide ABC transporter substrate-binding protein [K02035]
B1745_02750: peptide ABC transporter permease [K02033]
B1745_02755: peptide ABC transporter permease [K02034]
B1745_02740: dipeptide/oligopeptide/nickel ABC transporter ATP-binding protein [K02031]
B1745_02745: ABC transporter ATP-binding protein [K02032]
B1745_02350: insertase [K03217]
B1745_07260: OxaA precursor [K03217]
B1745_01575: preprotein translocase subunit SecE [K03073]
B1745_05775: preprotein translocase subunit SecG [K03075]
B1745_01405: preprotein translocase subunit SecY [K03076]
B1745_01800: preprotein translocase subunit YajC [K03210]
B1745_04760: preprotein translocase subunit SecA [K03070; EC 7.4.2.8]
B1745_02775: signal recognition particle-docking protein FtsY [K03110]
B1745_02790: signal recognition particle protein [K03106; EC 3.6.5.4]

This pathway is Quorum sensing - Lactobacillus amylolyticus.
KEGG pathway lamy02024
Class: Cellular Processes > Cellular community - prokaryotes
